Tetrahydrofolate interconversion in Butyrivibrio proteoclasticus B316

Class: One-carbon metabolism. Proteins placed by automatic annotation (unreviewed entries).

Member: glycine hydroxymethyltransferase (EC 2.1.2.1). Genes: glyA (bpr_I1796, E0RVB3)
  (6R)-5,10-methylene-5,6,7,8-tetrahydrofolate + glycine + H2O = (6S)-5,6,7,8-tetrahydrofolate + L-serine [RHEA:15481]
Member: methylenetetrahydrofolate reductase (NADH) (EC 1.5.1.54); methylenetetrahydrofolate reductase [NAD(P)H] (EC 1.5.1.20). Genes: metF (bpr_I2211, E0RX36)
  (6S)-5-methyl-5,6,7,8-tetrahydrofolate + NAD(+) = (6R)-5,10-methylene-5,6,7,8-tetrahydrofolate + NADH + H(+) [RHEA:19821]
Member: formate--tetrahydrofolate ligase (EC 6.3.4.3). Genes: fhs (bpr_I1302, E0RUJ9)
  (6S)-5,6,7,8-tetrahydrofolate + formate + ATP = (6R)-10-formyltetrahydrofolate + ADP + phosphate [RHEA:20221]
Member: methenyltetrahydrofolate cyclohydrolase (EC 3.5.4.9); methylenetetrahydrofolate dehydrogenase (NADP(+)) (EC 1.5.1.5). Genes: folD (bpr_I1303, E0RUK0)
  (6R)-5,10-methenyltetrahydrofolate + H2O = (6R)-10-formyltetrahydrofolate + H(+) [RHEA:23700]
  (6R)-5,10-methylene-5,6,7,8-tetrahydrofolate + NADP(+) = (6R)-5,10-methenyltetrahydrofolate + NADPH [RHEA:22812]
